Methionine and cysteine metabolism in Bacteroides sp D2
Subsystem of AGORA2 Bacteroides sp D2, a genome-scale metabolic model of Bacteroides sp D2, version 2.01. It holds 16 reactions and 22 genes.

- S-Adenosyl-L-homocysteine + H2O <-> Adenosine + L-homocysteine in the cytosol. Adenosylhomocysteinase (EC 3.3.1.1), encoded by 556259.3.peg.2420.
- O-Acetyl-L-homoserine + Reduced thioredoxin + thiosulfate(2-) <-> Acetate + H+ + L-homocysteine + Sulfite + Oxidized thioredoxin in the cytosol. O-Acetyl-L-homoserine acetate-lyase (EC 2.5.1.49), encoded by 556259.3.peg.3660 or 556259.3.peg.4104 or 556259.3.peg.855.
- O-Acetyl-L-serine + Reduced thioredoxin + thiosulfate(2-) <-> Acetate + L-cysteine + H+ + Sulfite + Oxidized thioredoxin in the cytosol. cysteine synthase (Thiosulfate) (EC 2.5.1.47), encoded by 556259.3.peg.2045 or 556259.3.peg.3069.
- L-Methionine Sulfoxide + Reduced thioredoxin <-> H2O + L-methionine + Oxidized thioredoxin in the cytosol. L-methionine-S-oxide reductase, reversible (EC 1.8.4.13, 1.8.4.14), encoded by 556259.3.peg.4864.
- ATP + H2O + L-methionine -> S-Adenosyl-L-methionine + phosphate + Diphosphate in the cytosol. Methionine Adenosyltransferase (EC 2.5.1.6), encoded by 556259.3.peg.1872.
- L-homocysteine + L-serine -> L-cystathionine + H2O in the cytosol. Cystathionine Beta-Synthase (EC 4.2.1.22), encoded by 556259.3.2045_5.peg or 556259.3.3069_5.peg.
- L-cystathionine + H2O -> 2-Oxobutanoate + L-cysteine + Ammonium in the cytosol. Cystathionine G-Lyase (EC 4.4.1.1), no gene assigned.
- L-cystathionine + H2O -> L-homocysteine + Ammonium + Pyruvate in the cytosol. cystathionine b-lyase (EC 4.4.1.8), encoded by 556259.3.1386_18.peg.
- 5-Methyltetrahydrofolate + L-homocysteine -> H+ + L-methionine + 5,6,7,8-Tetrahydrofolate in the cytosol. Methionine Synthase (EC 2.1.1.13), encoded by 556259.3.627.peg or 556259.3.682.peg.
- S-Adenosyl-L-homocysteine + H2O <-> Adenine + S-Ribosyl-L-homocysteine in the cytosol. S-adenosylhomocysteine nucleosidase reversible (EC 3.2.2.9), encoded by 556259.3.peg.1079.
- O-Acetyl-L-homoserine + Hydrogen sulfide -> Acetate + H+ + L-homocysteine in the cytosol. O-acetylhomoserine (thiol)-lyase (EC 2.5.1.49), encoded by 556259.3.3660.peg or 556259.3.4104.peg or 556259.3.855.peg.
- L-homoserine + Succinyl-CoA -> CoA + O-Succinyl-L-homoserine in the cytosol. homoserine O-succinyltransferase (EC 2.3.1.46), encoded by 556259.3.4125.peg.
- Hydrogen sulfide + O-Succinyl-L-homoserine -> H+ + L-homocysteine + Succinate in the cytosol. O-succinylhomoserine lyase (H2S), irreversible (EC 4.2.99.9), encoded by 556259.3.peg.3660 or 556259.3.peg.4104 or 556259.3.peg.855.
- Acetyl-CoA + L-serine -> O-Acetyl-L-serine + CoA in the cytosol. Serine acetyltransferase (EC 2.3.1.30), encoded by 556259.3.1823_1.peg or 556259.3.3440_4.peg or 556259.3.4036_4.peg.
- O-Acetyl-L-serine + Hydrogen sulfide -> Acetate + L-cysteine + H+ in the cytosol. cysteine synthase (EC 2.5.1.47), encoded by 556259.3.2045_5.peg or 556259.3.3069_5.peg.
- L-serine -> Ammonium + Pyruvate in the cytosol. L-Serine Ammonia-Lyase Ec:4.3.1.17, encoded by 556259.3.peg.858.